# Purine metabolism - 'Nostoc azollae' 0708
KEGG pathway naz00230
Organism: 'Nostoc azollae' 0708 (Prokaryotes > Bacteria > Cyanobacteriota > Trichormus)
Projected from a reference pathway through KEGG orthologs, so not all of it need apply to this organism.
Only part of this genome's gene assignments is listed here.
Class: Metabolism > Nucleotide metabolism

[De novo purine biosynthesis, PRPP + glutamine => IMP (module M00048, complete in this genome)]
Step 1: 5-Phospho-alpha-D-ribose 1-diphosphate + L-Glutamine => 5-Phosphoribosylamine. 5-Phosphoribosylamine + Diphosphate + L-Glutamate <=> L-Glutamine + 5-Phospho-alpha-D-ribose 1-diphosphate + H2O (R01072, EC 2.4.2.14). Catalysed by amidophosphoribosyltransferase: Aazo_3396.
Step 2: 5-Phosphoribosylamine => 5'-Phosphoribosylglycinamide. ATP + 5-Phosphoribosylamine + Glycine <=> ADP + Orthophosphate + 5'-Phosphoribosylglycinamide (R04144, EC 6.3.4.13). Catalysed by phosphoribosylamine---glycine ligase: Aazo_0779.
Step 3: 5'-Phosphoribosylglycinamide => 5'-Phosphoribosyl-N-formylglycinamide. 10-Formyltetrahydrofolate + 5'-Phosphoribosylglycinamide <=> Tetrahydrofolate + 5'-Phosphoribosyl-N-formylglycinamide (R04325, EC 2.1.2.2). Catalysed by phosphoribosylglycinamide formyltransferase 1: Aazo_0039. Alternatively: Formate + ATP + 5'-Phosphoribosylglycinamide <=> ADP + Orthophosphate + 5'-Phosphoribosyl-N-formylglycinamide (R06974, EC 6.3.1.21). Catalysed by phosphoribosylglycinamide formyltransferase 2: Aazo_0975.
Step 4: 5'-Phosphoribosyl-N-formylglycinamide => 2-(Formamido)-N1-(5'-phosphoribosyl)acetamidine. ATP + 5'-Phosphoribosyl-N-formylglycinamide + L-Glutamine + H2O <=> ADP + Orthophosphate + 2-(Formamido)-N1-(5'-phosphoribosyl)acetamidine + L-Glutamate (R04463, EC 6.3.5.3). Catalysed by phosphoribosylformylglycinamidine synthase subunit PurS: Aazo_3507; phosphoribosylformylglycinamidine synthase subunit PurQ / glutaminase: Aazo_3506; phosphoribosylformylglycinamidine synthase subunit PurL: Aazo_3394.
Step 5: 2-(Formamido)-N1-(5'-phosphoribosyl)acetamidine => Aminoimidazole ribotide. ATP + 2-(Formamido)-N1-(5'-phosphoribosyl)acetamidine <=> ADP + Orthophosphate + Aminoimidazole ribotide (R04208, EC 6.3.3.1). Catalysed by phosphoribosylformylglycinamidine cyclo-ligase: Aazo_3150.
Step 6: Aminoimidazole ribotide => 5-Carboxyamino-1-(5-phospho-D-ribosyl)imidazole. ATP + Aminoimidazole ribotide + HCO3- <=> ADP + Orthophosphate + 5-Carboxyamino-1-(5-phospho-D-ribosyl)imidazole (R07404, EC 6.3.4.18). Catalysed by 5-(carboxyamino)imidazole ribonucleotide synthase: Aazo_0363.
Step 7: 5-Carboxyamino-1-(5-phospho-D-ribosyl)imidazole <=> 1-(5-Phospho-D-ribosyl)-5-amino-4-imidazolecarboxylate (R07405, EC 5.4.99.18). Catalysed by 5-(carboxyamino)imidazole ribonucleotide mutase: Aazo_3623.
Step 8: 1-(5-Phospho-D-ribosyl)-5-amino-4-imidazolecarboxylate <=> 1-(5'-Phosphoribosyl)-5-amino-4-(N-succinocarboxamide)-imidazole. ATP + 1-(5-Phospho-D-ribosyl)-5-amino-4-imidazolecarboxylate + L-Aspartate <=> ADP + Orthophosphate + 1-(5'-Phosphoribosyl)-5-amino-4-(N-succinocarboxamide)-imidazole (R04591, EC 6.3.2.6). Catalysed by phosphoribosylaminoimidazole-succinocarboxamide synthase: Aazo_3742.
Step 9: 1-(5'-Phosphoribosyl)-5-amino-4-(N-succinocarboxamide)-imidazole <=> 1-(5'-Phosphoribosyl)-5-amino-4-imidazolecarboxamide. 1-(5'-Phosphoribosyl)-5-amino-4-(N-succinocarboxamide)-imidazole <=> Fumarate + 1-(5'-Phosphoribosyl)-5-amino-4-imidazolecarboxamide (R04559, EC 4.3.2.2). Catalysed by adenylosuccinate lyase: Aazo_2094.
Step 10: 1-(5'-Phosphoribosyl)-5-amino-4-imidazolecarboxamide => 1-(5'-Phosphoribosyl)-5-formamido-4-imidazolecarboxamide. 10-Formyltetrahydrofolate + 1-(5'-Phosphoribosyl)-5-amino-4-imidazolecarboxamide <=> Tetrahydrofolate + 1-(5'-Phosphoribosyl)-5-formamido-4-imidazolecarboxamide (R04560, EC 2.1.2.3). Catalysed by phosphoribosylaminoimidazolecarboxamide formyltransferase / IMP cyclohydrolase: Aazo_3178.
Step 11: 1-(5'-Phosphoribosyl)-5-formamido-4-imidazolecarboxamide <=> IMP. IMP + H2O <=> 1-(5'-Phosphoribosyl)-5-formamido-4-imidazolecarboxamide (R01127, EC 3.5.4.10). Catalysed by phosphoribosylaminoimidazolecarboxamide formyltransferase / IMP cyclohydrolase: Aazo_3178.

[Guanine ribonucleotide biosynthesis, IMP => GDP,GTP (module M00050, complete in this genome)]
Step 1: IMP => Xanthosine 5'-phosphate. IMP + NAD+ + H2O <=> Xanthosine 5'-phosphate + NADH + H+ (R01130, EC 1.1.1.205). Catalysed by IMP dehydrogenase: Aazo_3501.
Step 2: Xanthosine 5'-phosphate => GMP. ATP + Xanthosine 5'-phosphate + Ammonia <=> AMP + Diphosphate + GMP (R01230, EC 6.3.5.2). Catalysed by GMP synthase (glutamine-hydrolysing): Aazo_1556. Alternatively: ATP + Xanthosine 5'-phosphate + L-Glutamine + H2O <=> AMP + Diphosphate + GMP + L-Glutamate (R01231, EC 6.3.5.2). Catalysed by GMP synthase (glutamine-hydrolysing): Aazo_1556.
Step 3: GMP <=> GDP. ATP + GMP <=> ADP + GDP (R00332, EC 2.7.4.8). Catalysed by guanylate kinase: Aazo_4981.
Step 4: GDP <=> GTP. ATP + GDP <=> ADP + GTP (R00330, EC 2.7.4.6). Catalysed by nucleoside-diphosphate kinase: Aazo_1845.

[Adenine ribonucleotide biosynthesis, IMP => ADP,ATP (module M00049, complete in this genome)]
Step 1: IMP => N6-(1,2-Dicarboxyethyl)-AMP. GTP + IMP + L-Aspartate <=> GDP + Orthophosphate + N6-(1,2-Dicarboxyethyl)-AMP (R01135, EC 6.3.4.4). Catalysed by adenylosuccinate synthase: Aazo_3524.
Step 2: N6-(1,2-Dicarboxyethyl)-AMP => AMP. N6-(1,2-Dicarboxyethyl)-AMP <=> Fumarate + AMP (R01083, EC 4.3.2.2). Catalysed by adenylosuccinate lyase: Aazo_2094.
Step 3: AMP <=> ADP. ATP + AMP <=> 2 ADP (R00127, EC 2.7.4.3). Catalysed by adenylate kinase: Aazo_2578.
Step 4: ADP <=> ATP. ATP + NDP <=> ADP + Nucleoside triphosphate (R00331, EC 2.7.4.6). Catalysed by nucleoside-diphosphate kinase: Aazo_1845.

[Adenine ribonucleotide degradation, AMP => Urate (module M00958, partly present)]
Step 1: AMP => IMP. Reaction R00181.
Step 2: IMP => Inosine. IMP + H2O <=> Inosine + Orthophosphate (R01126, EC 3.1.3.5). Catalysed by 5'/3'-nucleotidase: Aazo_3256.
Step 3: From the substrate of step 1: AMP => Adenosine. AMP + H2O <=> Adenosine + Orthophosphate (R00183, EC 3.1.3.5). Catalysed by 5'/3'-nucleotidase: Aazo_3256.
Step 4: Adenosine => Inosine. Adenosine + H2O <=> Inosine + Ammonia (R01560, EC 3.5.4.4). Catalysed by adenosine deaminase: Aazo_1550; purine-nucleoside/S-methyl-5'-thioadenosine phosphorylase / adenosine deaminase: Aazo_2759.
Step 5: Inosine <=> Hypoxanthine. Inosine + Orthophosphate <=> Hypoxanthine + alpha-D-Ribose 1-phosphate (R01863, EC 2.4.2.1). Catalysed by purine-nucleoside/S-methyl-5'-thioadenosine phosphorylase / adenosine deaminase: Aazo_2759.
Step 6: Hypoxanthine => Xanthine. Reaction R01768 or R01769.
Step 7: Xanthine => Urate. Reaction R02103 or R02107.

[Guanine ribonucleotide degradation, GMP => Urate (module M00959, partly present)]
Step 1: GMP => Guanosine. GMP + H2O <=> Guanosine + Orthophosphate (R01227, EC 3.1.3.5). Catalysed by 5'/3'-nucleotidase: Aazo_3256.
Step 2: Guanosine <=> Guanine. Guanosine + Orthophosphate <=> Guanine + alpha-D-Ribose 1-phosphate (R02147, EC 2.4.2.1). Catalysed by purine-nucleoside/S-methyl-5'-thioadenosine phosphorylase / adenosine deaminase: Aazo_2759.
Step 3: Guanine => Xanthine. Reaction R01676.
Step 4: Xanthine => Urate. Reaction R02103 or R02107.

[Further reactions]
D-Ribose 5-phosphate => 5-Phospho-alpha-D-ribose 1-diphosphate. ATP + D-Ribose 5-phosphate <=> AMP + 5-Phospho-alpha-D-ribose 1-diphosphate (R01049, EC 2.7.6.1). Catalysed by ribose-phosphate pyrophosphokinase: Aazo_4372.
1-(5'-Phosphoribosyl)-5-amino-4-imidazolecarboxamide <=> 5-Amino-4-imidazolecarboxyamide. 1-(5'-Phosphoribosyl)-5-amino-4-imidazolecarboxamide + Diphosphate <=> 5-Amino-4-imidazolecarboxyamide + 5-Phospho-alpha-D-ribose 1-diphosphate (R04378, EC 2.4.2.7). Catalysed by adenine phosphoribosyltransferase: Aazo_2323.
dAMP <=> dADP. ATP + dAMP <=> ADP + dADP (R01547, EC 2.7.4.3). Catalysed by adenylate kinase: Aazo_2578.
dADP <=> dATP. ATP + dADP <=> ADP + dATP (R01137, EC 2.7.4.6). Catalysed by nucleoside-diphosphate kinase: Aazo_1845.
dAMP <=> Deoxyadenosine. dAMP + H2O <=> Deoxyadenosine + Orthophosphate (R02088, EC 3.1.3.5). Catalysed by 5'/3'-nucleotidase: Aazo_3256.
Deoxyadenosine => Deoxyinosine. Deoxyadenosine + H2O <=> Deoxyinosine + Ammonia (R02556, EC 3.5.4.4). Catalysed by adenosine deaminase: Aazo_1550.
AMP <=> Adenine. AMP + Diphosphate <=> Adenine + 5-Phospho-alpha-D-ribose 1-diphosphate (R00190, EC 2.4.2.7). Catalysed by adenine phosphoribosyltransferase: Aazo_2323.
Adenosine <=> Adenine. Adenosine + Orthophosphate <=> Adenine + alpha-D-Ribose 1-phosphate (R01561, EC 2.4.2.1). Catalysed by purine-nucleoside/S-methyl-5'-thioadenosine phosphorylase / adenosine deaminase: Aazo_2759.
Xanthosine 5'-phosphate => Xanthosine. Xanthosine 5'-phosphate + H2O <=> Xanthosine + Orthophosphate (R02719, EC 3.1.3.5). Catalysed by 5'/3'-nucleotidase: Aazo_3256.
ADP => P1,P4-Bis(5'-adenosyl)tetraphosphate. ADP + ATP <=> Orthophosphate + P1,P4-Bis(5'-adenosyl)tetraphosphate (R00126, EC 2.7.7.53). Catalysed by sulfate adenylyltransferase (ADP) / ATP adenylyltransferase: Aazo_3644.
ATP => dATP. dATP + Thioredoxin disulfide + H2O <=> ATP + Thioredoxin (R02014, EC 1.17.4.2). Catalysed by ribonucleotide reductase, class II: Aazo_1083.
dGDP <=> dGTP. ATP + dGDP <=> ADP + dGTP (R01857, EC 2.7.4.6). Catalysed by nucleoside-diphosphate kinase: Aazo_1845.
dGTP => dGMP. dGTP + H2O <=> dGMP + Diphosphate (R01855, EC 3.6.1.-). Catalysed by XTP/dITP diphosphohydrolase: Aazo_0037.
dGMP <=> Deoxyguanosine. dGMP + H2O <=> Deoxyguanosine + Orthophosphate (R01968, EC 3.1.3.5). Catalysed by 5'/3'-nucleotidase: Aazo_3256.
dGMP <=> dGDP. ATP + dGMP <=> ADP + dGDP (R02090, EC 2.7.4.8). Catalysed by guanylate kinase: Aazo_4981.
N6-Succino-2-amino-2'-deoxyadenylate => dZMP. N6-Succino-2-amino-2'-deoxyadenylate <=> dZMP + Fumarate (R12851, EC 4.3.2.2). Catalysed by adenylosuccinate lyase: Aazo_2094.
dZMP => dZDP. dZMP + ATP <=> dZDP + ADP (R12852, EC 2.7.4.8). Catalysed by guanylate kinase: Aazo_4981.
dZDP => dZTP. dZDP + ATP <=> dZTP + ADP (R12853, EC 2.7.4.6). Catalysed by nucleoside-diphosphate kinase: Aazo_1845.
GTP => Guanosine 3'-diphosphate 5'-triphosphate. ATP + GTP <=> AMP + Guanosine 3'-diphosphate 5'-triphosphate (R00429, EC 2.7.6.5). Catalysed by GTP diphosphokinase / guanosine-3',5'-bis(diphosphate) 3'-diphosphatase: Aazo_3042.
Guanosine 3'-diphosphate 5'-triphosphate <=> Guanosine 3',5'-bis(diphosphate). Guanosine 3'-diphosphate 5'-triphosphate + H2O <=> Guanosine 3',5'-bis(diphosphate) + Orthophosphate (R03409, EC 3.6.1.11, 3.6.1.40). Catalysed by exopolyphosphatase / guanosine-5'-triphosphate,3'-diphosphate pyrophosphatase: Aazo_4141.
Guanosine 3',5'-bis(diphosphate) <=> GDP. Guanosine 3',5'-bis(diphosphate) + H2O <=> GDP + Diphosphate (R00336, EC 3.1.7.2). Catalysed by GTP diphosphokinase / guanosine-3',5'-bis(diphosphate) 3'-diphosphatase: Aazo_3042.
GTP => dGTP. dGTP + Thioredoxin disulfide + H2O <=> GTP + Thioredoxin (R02020, EC 1.17.4.2). Catalysed by ribonucleotide reductase, class II: Aazo_1083.
IDP <=> ITP. ATP + IDP <=> ADP + ITP (R00722, EC 2.7.4.6). Catalysed by nucleoside-diphosphate kinase: Aazo_1845.
ITP => IMP. ITP + H2O <=> IMP + Diphosphate (R00720, EC 3.6.1.66). Catalysed by XTP/dITP diphosphohydrolase: Aazo_0037.
ADP-ribose => D-Ribose 5-phosphate. ADP-ribose + H2O <=> AMP + D-Ribose 5-phosphate (R01054, EC 3.6.1.13, 3.6.1.-). Catalysed by ADP-ribose diphosphatase: Aazo_4700.
XTP => Xanthosine 5'-phosphate. XTP + H2O <=> Xanthosine 5'-phosphate + Diphosphate (R02720, EC 3.6.1.66). Catalysed by XTP/dITP diphosphohydrolase: Aazo_0037.
dIDP <=> dITP. ATP + dIDP <=> ADP + dITP (R03530, EC 2.7.4.6). Catalysed by nucleoside-diphosphate kinase: Aazo_1845.
dITP => 2'-Deoxyinosine 5'-phosphate. dITP + H2O <=> 2'-Deoxyinosine 5'-phosphate + Diphosphate (R03531, EC 3.6.1.66). Catalysed by XTP/dITP diphosphohydrolase: Aazo_0037.
3'-AMP => Adenosine. 3'-AMP + H2O <=> Adenosine + Orthophosphate (R01562, EC 3.1.3.6). Catalysed by 5'/3'-nucleotidase: Aazo_3256.
Guanosine 3'-phosphate => Guanosine. Guanosine 3'-phosphate + H2O <=> Guanosine + Orthophosphate (R02148, EC 3.1.3.6). Catalysed by 5'/3'-nucleotidase: Aazo_3256.
Sulfate => Adenylyl sulfate. ATP + Sulfate <=> Diphosphate + Adenylyl sulfate (R00529, EC 2.7.7.4). Catalysed by sulfate adenylyltransferase: Aazo_1579.
Adenylyl sulfate => P1,P4-Bis(5'-adenosyl)tetraphosphate. Adenylyl sulfate + ATP <=> Sulfate + P1,P4-Bis(5'-adenosyl)tetraphosphate (R01618, EC 2.7.7.53). Catalysed by sulfate adenylyltransferase (ADP) / ATP adenylyltransferase: Aazo_3644.

[Modules complete in this genome]
De novo purine biosynthesis, PRPP + glutamine => IMP (M00048)
Adenine ribonucleotide biosynthesis, IMP => ADP,ATP (M00049)
Guanine ribonucleotide biosynthesis, IMP => GDP,GTP (M00050)
PRPP biosynthesis, ribose-5P => PRPP (M00005)
